UMP biosynthesis I

Organism: Camptotheca acuminata
Source: CacuminataCyc enzyme list, placed on PMN pathways by enzyme name (computationally predicted pathway/genome database)

Reactions in order:
1. 2 ATP + L-glutamine + hydrogen carbonate + H2O => L-glutamate + carbamoyl phosphate + 2 ADP + phosphate + 2 H+ (EC 6.3.5.5; CARBPSYN-RXN)
   enzyme: carbamoyl phosphate synthetase, encoded by CACGENE25584, CACGENE11169, CACGENE04625
2. L-aspartate + carbamoyl phosphate => H+ + N-carbamoyl-L-aspartate + phosphate (EC 2.1.3.2; ASPCARBTRANS-RXN)
   enzyme: aspartate carbamoyltransferase, encoded by CACGENE27077, CACGENE27078, CACGENE27650, CACGENE27772, CACGENE22577
3. H+ + N-carbamoyl-L-aspartate => (S)-dihydroorotate + H2O (EC 3.5.2.3; DIHYDROOROT-RXN)
   enzyme: dihydroorotase, encoded by CACGENE16494
4. an electron-transfer quinone + (S)-dihydroorotate [in] => an electron-transfer quinol + orotate [in] (EC 1.3.5.2; DIHYDROOROTATE-DEHYDROGENASE-RXN; location: inner membrane (sensu Gram-negative Bacteria))
   enzyme: dihydroorotate dehydrogenase, encoded by CACGENE23628
5. 5-phospho-α-D-ribose 1-diphosphate + orotate => orotidine 5'-phosphate + diphosphate (EC 2.4.2.10; OROPRIBTRANS-RXN)
   enzyme: orotate phosphoribosyltransferase, encoded by CACGENE15638
6. orotidine 5'-phosphate + H+ => UMP + CO2 (EC 4.1.1.23; OROTPDECARB-RXN)
   enzyme: orotidine-5'-phosphate decarboxylase, encoded by CACGENE15638

Genes (11): CACGENE25584, CACGENE11169, CACGENE04625, CACGENE27077, CACGENE27078, CACGENE27650, CACGENE27772, CACGENE22577, CACGENE16494, CACGENE23628, CACGENE15638

Identifier: PWY-5686
Synonyms: uridine-5'-phosphate biosynthesis I; de novo biosynthesis of uridine-5'-phosphate I; de novo biosynthesis of uridine-5'-monophosphate I
Pathway class: UMP Biosynthesis
Part of: superpathway of pyrimidine deoxyribonucleotides de novo biosynthesis; superpathway of pyrimidine ribonucleotides de novo biosynthesis
Linked pathways: UMP -> UTP and CTP de novo biosynthesis; L-aspartate -> L-aspartate biosynthesis; L-glutamine -> L-glutamine biosynthesis I
Evidence in the reference record: experimental

Summary (from the reference record of this pathway):
General background: Besides purines (see superpathway of purine nucleotides de novo biosynthesis I) pyrimidines represent the other class of nucleotides found in all living organisms. Pyrimidines belong to the most important cellular components involved in growth, development and reproduction of plants as well as a large number of essential metabolic progressions such as interconversions from sugar to polysaccharides to glycoproteins and phospholipids [PMID 12369616] [PMID 14977572] [PMID 16024685] [PMID 16669783]. The de novo biosynthesis of pyrimidine nucleotide (this pathway) appears to be one of the most ancient biochemical pathways as it is evolutionary conserved in all species. Although the enzymatic steps in this pathway are conserved throughout all living beings some differences in the enzymes are perceptible between plants and other organisms. While in plants the first three steps are catalyzed by three different proteins such as in bacteria mammals proceed via one multifunctional protein, i.e. CAD (Carbamoylphosphate/synthase-Aspartate/transcarbamoylase-Dihydroorotase) [PMID 8619816]. But then, the last two steps of the pathway are carried out by a bi-functional enzyme in plants and mammals (UMP synthetase) [PMID 2876681] [PMID 9490773] whereas bacteria express two separate proteins for that purpose. Insofar, the plant pathway in terms of enzymes resembles a chimera between prokaryotes and other eukaryotic organisms. All the enzymatic steps but one takes place in the chloroplast [PMID 16664505]. The one exception is the reaction catalyzed by dihydroorotate dehydrogenase, forming orotate (OA) from dihydroorotate (DHO) that has been found to occur in the mitochondria. Therefore the de novo pyrimidine biosynthesis pathway is distributed between two different subcellular locations implying the involvement of transporters. These transporters have to organize the transport of DHO into and OR out of the mitochondria to provide the UMP synthase with the substrate for the final reaction that forms UMP. So far, none of those transporters have been identified yet but recent research concerning a large family of nucleoside transporters in Arabidopsis thaliana indicate that some of them may be functional complementary to transporters involved in yeast pyrimidine metabolism such as the yeast uracil permease [PMID 12810710]. About the pathway: The de novo pyrimidine nucleotide biosynthetic pathway comprises of six enzymatic steps converting carbamoyl phosphate (CP), aspartate and 5-phosphoribosyl-1-pyrophosphate (PRPP) to the first pyrimidin, i.e. uridine-5'-monophosphate (UMP). The first enzyme, carbamoylphosphate synthase (CPSase) forms carbamoyl-phosphate which is not only an intermediate of pyrimidine synthesis but also a precursor for arginine biosynthesis I (via L-ornithine). The CPAse in plants consists of two subunits which are encoded by different genes. The small subunit (CarA - At3g27740) of CPAse exhibits glutamine amidotransferase activity (EC 6.3.5.5) whereas the large subunit (CarB - At1g29900) catalyzes the CPAse reaction (see ammonium + CO2 + 2 ATP + H2O → carbamoyl-phosphate + 2 ADP + phosphate + 3 H+) and is discussed as having regulatory properties. However, the enzyme has not yet been isolated and functionally characterized in Arabidosis. The next step catalyzed by aspartate transcarbamoylase (ATCase) condensates CP with aspartate and forms carbamoylaspartate (CA) [PMID 8041358] which is cyclizised in the following reaction top form the pyrimidine ring in dihydroorotate. The cDNA of Arabidopsis thaliana encoding for the corresponding enzyme, i.e. dihydroorotase has been isolated but remains to be characterized. The dihydroorotic dehydrogenase, the enzyme oxidizing dihydroorotate to yield orotate has been identified in Arabidopsis by functional complementation of auxotrophic yeast mutants [PMID 1303803] and its purified form shown to be structurally and biochemically different from the corresponding animal enzyme [PMID 12372626]. The final two steps, the condensation of orotate with PRPP forming orotidine 5'-monophosphate (OMP) followed by the decarboylation or OMP to finally form UMP is carried out by the bi-functional UMP synthase. The gene encoding this enzyme merges orotate phosphoribosyltransferase activity (5'-domain) and orotidylate decarboxylase acitivity (3'-domain) which has been shown by functional complementation in yeast mutants deficient in either one of those activities [PMID 8041358]. This step is considered as the rate-limiting step of the overall de novo biosynthesis of pyrimidine nucleotides [PMID 9490773].
